Legionella pneumophila Philadelphia_2
=====================================

Carbohydrate-active enzymes of this genome, by CAZy family (locus or protein name [GenBank protein]).
Taxonomy ID: 446
Lineage: cellular organisms; Bacteria; Pseudomonadati; Pseudomonadota; Gammaproteobacteria; Legionellales; Legionellaceae; Legionella
Glycoside Hydrolases (GH) in 20 proteins; GlycosylTransferases (GT) in 22 proteins; Carbohydrate Esterases (CE) in 2 proteins; Carbohydrate-Binding Modules (CBM) in 5 proteins

GH3
  A9F00_04545 [AOU15848.1]
  A9F00_06110 [AOU16143.1]
GH5
  A9F00_09770 [AOU16821.1]
GH13
  A9F00_08525 [AOU16599.1]
  A9F00_12900 [AOU17407.1]
  A9F00_08535 [AOU16601.1]
GH15
  A9F00_02285 [AOU15435.1]
GH18
  A9F00_05715 [AOU16068.1]
  A9F00_11285 [AOU17107.1]
GH23
  A9F00_03450 [AOU17899.1]
GH23+CBM50+CBM50
  A9F00_05750 [AOU16074.1]
GH23+CBM50+CBM50+CBM50
  A9F00_06645 [AOU16243.1]
GH33
  A9F00_15005 [AOU17804.1]
GH73
  A9F00_06280 (FlgJ) [AOU16175.1]
GH102
  A9F00_10160 [AOU16894.1]
  A9F00_12985 [AOU17423.1]
GH103
  A9F00_09545 [AOU16783.1]
  A9F00_14895 [AOU17783.1]
GHnc
  A9F00_07225 [AOU16355.1]
  A9F00_07710 [AOU16446.1]
GT2
  A9F00_04225 [AOU15787.1]
  A9F00_12630 [AOU17356.1]
  A9F00_07205 [AOU16351.1]
  A9F00_04010 [AOU15748.1]
  A9F00_04000 (fragment) [AOU15746.1]
  A9F00_04015 [AOU15749.1]
GT4
  A9F00_14790 [AOU17762.1]
  A9F00_08335 [AOU17946.1]
GT9
  A9F00_13755 [AOU17570.1]
GT19
  A9F00_07030 [AOU16317.1]
  A9F00_15035 [AOU17810.1]
GT28
  A9F00_04160 [AOU15776.1]
GT30
  A9F00_11910 [AOU17223.1]
GT32
  A9F00_10080 [AOU16879.1]
GT51
  A9F00_08495 [AOU16594.1]
  A9F00_04750 [AOU15887.1]
GT88
  A9F00_07615 [AOU16429.1]
  A9F00_07015 [AOU16314.1]
  A9F00_14590 [AOU17724.1]
GT119
  A9F00_13350 [AOU17492.1]
  A9F00_07045 [AOU16320.1]
GT121
  A9F00_04230 [AOU15788.1]
CE4
  A9F00_08360 [AOU16567.1]
CE11
  A9F00_13315 [AOU17485.1]
CBM50
  A9F00_13255 [AOU17473.1]
  A9F00_13775 [AOU17574.1]
  A9F00_06590 [AOU16232.1]